Organism: Pelecanoides urinatrix. Proteins placed by automatic annotation (unreviewed entries).

Sub-pathway: 5-aminolevulinate from glycine
Step 1 of 1: 5-aminolevulinate synthase (EC 2.3.1.37). Genes: Alas1 (PELURI_R13095, A0A7L3BV44)
  succinyl-CoA + glycine + H(+) = 5-aminolevulinate + CO2 + CoA [RHEA:12921]

Sub-pathway: coproporphyrinogen-III from 5-aminolevulinate
Step 1 of 4: porphobilinogen synthase (EC 4.2.1.24). Genes: Alad (PELURI_R14485, A0A7L3BGU8)
  2 5-aminolevulinate = porphobilinogen + 2 H2O + H(+) [RHEA:24064]
Step 2 of 4: hydroxymethylbilane synthase (EC 2.5.1.61). Genes: Hmbs (PELURI_R05018, A0A7L3CC67)
  4 porphobilinogen + H2O = hydroxymethylbilane + 4 NH4(+) [RHEA:13185]
Step 3 of 4: uroporphyrinogen-III synthase (EC 4.2.1.75). Genes: Uros (PELURI_R05896, A0A7L3CDU1)
  hydroxymethylbilane = uroporphyrinogen III + H2O [RHEA:18965]
Step 4 of 4: uroporphyrinogen decarboxylase (EC 4.1.1.37). Genes: Urod (PELURI_R00560, A0A7L3C200)
  uroporphyrinogen III + 4 H(+) = coproporphyrinogen III + 4 CO2 [RHEA:19865]
  uroporphyrinogen I + 4 H(+) = coproporphyrinogen I + 4 CO2 [RHEA:31239]

Sub-pathway: protoporphyrinogen-IX from coproporphyrinogen-III (O2 route)
Step 1 of 1: coproporphyrinogen oxidase (EC 1.3.3.3). Genes: Cpox (PELURI_R11836, A0A7L3BNE6)
  coproporphyrinogen III + O2 + 2 H(+) = protoporphyrinogen IX + 2 CO2 + 2 H2O [RHEA:18257]

Sub-pathway: protoporphyrin-IX from protoporphyrinogen-IX
Step 1 of 1: protoporphyrinogen oxidase (EC 1.3.3.4). Genes: Ppox (PELURI_R15316, A0A7L3CGP6)
  protoporphyrinogen IX + 3 O2 = protoporphyrin IX + 3 H2O2 [RHEA:25576]

Pathway: protoporphyrin-IX biosynthesis (porphyrin-containing compound metabolism) in Pelecanoides urinatrix.
